Membrane Lipid Metabolism in Nocardia cummidelens NBRC 100378
Subsystem of EMBL GEMs Nocardia cummidelens NBRC 100378, a genome-scale metabolic model of Nocardia cummidelens NBRC 100378. It holds 51 reactions and 39 genes.
The model file names no subsystems; reactions are grouped by the subsystem or pathway that their identifiers have in BiGG, VMH, KEGG or MetaCyc, so a group may be only a fragment of its pathway.

1. Acyl-CoA dehydrogenase (butanoyl-CoA), EC 1.3.99.3
   Butanoyl-CoA + Flavin adenine dinucleotide oxidized ⇌ Crotonoyl-CoA + Flavin adenine dinucleotide reduced  (cytosol)
   Genes: WP_056812627.1 or OHS03_RS26960 [WP_062987752_1] or WP_063003732.1 or WP_063004445.1 or WP_063005441.1 or WP_063006153.1 or WP_063006450.1

2. 3-hydroxyacyl-CoA dehydratase (3-hydroxybutanoyl-CoA), EC 4.2.1.55
   (S)-3-Hydroxybutanoyl-CoA ⇌ Crotonoyl-CoA + H2O  (cytosol)
   Genes: OHS03_RS20660 [WP_056815776_1] or WP_056818079.1 or OHS03_RS30805 [WP_056818853_1] or WP_056818897.1 or OHS03_RS33810 [WP_062984543_1] or WP_063002855.1 or WP_063002865.1 or WP_084465271.1 or WP_084465381.1

3. Acyl-CoA dehydrogenase (hexanoyl-CoA), EC 1.3.99.3
   Flavin adenine dinucleotide oxidized + Hexanoyl-CoA (n-C6:0CoA) ⇌ Flavin adenine dinucleotide reduced + Trans-Hex-2-enoyl-CoA  (cytosol)
   Genes: WP_056812627.1 or OHS03_RS26960 [WP_062987752_1] or WP_063003732.1 or WP_063004445.1 or WP_063005441.1 or WP_063006153.1 or WP_063006450.1

4. 3-hydroxyacyl-CoA dehydratase (3-hydroxyhexanoyl-CoA), EC 4.2.1.74
   (S)-3-Hydroxyhexanoyl-CoA ⇌ H2O + Trans-Hex-2-enoyl-CoA  (cytosol)
   Genes: WP_056818079.1 or OHS03_RS30805 [WP_056818853_1] or WP_056818897.1 or OHS03_RS33810 [WP_062984543_1] or WP_063002855.1 or WP_063002865.1 or WP_082843938.1 or WP_084465271.1 or WP_084465381.1

5. Acyl-CoA dehydrogenase (octanoyl-CoA), EC 1.3.99.3
   Flavin adenine dinucleotide oxidized + Octanoyl-CoA (n-C8:0CoA) ⇌ Flavin adenine dinucleotide reduced + Trans-Oct-2-enoyl-CoA  (cytosol)
   Genes: WP_056812627.1 or OHS03_RS26960 [WP_062987752_1] or WP_063003732.1 or WP_063004445.1 or WP_063005441.1 or WP_063006153.1 or WP_063006450.1

6. 3-hydroxyacyl-CoA dehydratase (3-hydroxyoctanoyl-CoA), EC 4.2.1.74
   (S)-3-Hydroxyoctanoyl-CoA ⇌ H2O + Trans-Oct-2-enoyl-CoA  (cytosol)
   Genes: WP_056818079.1 or OHS03_RS30805 [WP_056818853_1] or WP_056818897.1 or OHS03_RS33810 [WP_062984543_1] or WP_063002855.1 or WP_063002865.1 or WP_082843938.1 or WP_084465271.1 or WP_084465381.1

7. Acyl-CoA dehydrogenase (dodecanoyl-CoA), EC 1.3.99.3
   Dodecanoyl-CoA (n-C12:0CoA) + Flavin adenine dinucleotide oxidized → Trans-Dodec-2-enoyl-CoA + Flavin adenine dinucleotide reduced  (cytosol)
   Genes: WP_056812627.1 or OHS03_RS26960 [WP_062987752_1] or WP_063003732.1 or WP_063004445.1 or WP_063005441.1 or WP_063006153.1 or WP_063006450.1

8. 3-hydroxyacyl-CoA dehydratase (3-hydroxydodecanoyl-CoA), EC 4.2.1.74
   (S)-3-Hydroxydodecanoyl-CoA ⇌ Trans-Dodec-2-enoyl-CoA + H2O  (cytosol)
   Genes: WP_056818079.1 or OHS03_RS30805 [WP_056818853_1] or WP_056818897.1 or OHS03_RS33810 [WP_062984543_1] or WP_063002855.1 or WP_063002865.1 or WP_084465271.1 or WP_084465381.1

9. Acyl-CoA dehydrogenase (tetradecanoyl-CoA), EC 1.3.99.3
   Flavin adenine dinucleotide oxidized + Tetradecanoyl-CoA (n-C14:0CoA) ⇌ Flavin adenine dinucleotide reduced + Trans-Tetradec-2-enoyl-CoA  (cytosol)
   Genes: WP_056812627.1 or OHS03_RS26960 [WP_062987752_1] or WP_063003732.1 or WP_063004445.1 or WP_063005441.1 or WP_063006153.1 or WP_063006450.1

10. 3-cis-2-trans-enoyl-CoA isomerase, EC 5.3.3.8
   Tetradecenoyl-CoA (n-C14:1CoA) ⇌ Trans-Tetradec-2-enoyl-CoA  (cytosol)
   Genes: WP_056818079.1 or OHS03_RS30805 [WP_056818853_1] or WP_056818897.1 or WP_063002855.1 or WP_063002865.1 or WP_084465381.1

11. 3-hydroxyacyl-CoA dehydratase (3-hydroxytetradecanoyl-CoA), EC 4.2.1.74
   (S)-3-Hydroxytetradecanoyl-CoA ⇌ H2O + Trans-Tetradec-2-enoyl-CoA  (cytosol)
   Genes: WP_056818079.1 or OHS03_RS30805 [WP_056818853_1] or WP_056818897.1 or OHS03_RS33810 [WP_062984543_1] or WP_063002855.1 or WP_063002865.1 or WP_082843938.1 or WP_084465271.1 or WP_084465381.1

12. Acyl-CoA dehydrogenase (octadecanoyl-CoA)
   Flavin adenine dinucleotide oxidized + Stearoyl-CoA (n-C18:0CoA) ⇌ Flavin adenine dinucleotide reduced + Trans-Octadec-2-enoyl-CoA  (cytosol)
   Genes: WP_056812627.1 or OHS03_RS26960 [WP_062987752_1] or WP_063003732.1 or WP_063004445.1 or WP_063005441.1 or WP_063006153.1 or WP_063006450.1

13. 3-cis-2-trans-enoyl-CoA isomerase, EC 5.3.3.8
   Octadecenoyl-CoA (n-C18:1CoA) ⇌ Trans-Octadec-2-enoyl-CoA  (cytosol)
   Genes: WP_056818079.1 or OHS03_RS30805 [WP_056818853_1] or WP_056818897.1 or WP_063002855.1 or WP_063002865.1 or WP_084465381.1

14. 3-hydroxyacyl-CoA dehydratase (3-hydroxyoctadecanoyl-CoA), EC 4.2.1.134
   (S)-3-Hydroxyoctadecanoyl-CoA ⇌ H2O + Trans-Octadec-2-enoyl-CoA  (cytosol)
   Genes: WP_056818079.1 or OHS03_RS30805 [WP_056818853_1] or WP_056818897.1 or WP_063002855.1 or WP_063002865.1 or WP_084465271.1 or WP_084465381.1

15. 3-cis-2-trans-enoyl-CoA isomerase, EC 5.3.3.8
   Hexadecenoyl-CoA (n-C16:1CoA) ⇌ Trans-Hexadec-2-enoyl-CoA  (cytosol)
   Genes: WP_056818079.1 or OHS03_RS30805 [WP_056818853_1] or WP_056818897.1 or WP_063002855.1 or WP_063002865.1 or WP_084465381.1

16. Acyl-CoA dehydrogenase (hexadecanoyl-CoA), EC 1.3.99.3
   Flavin adenine dinucleotide oxidized + Palmitoyl-CoA (n-C16:0CoA) ⇌ Flavin adenine dinucleotide reduced + Trans-Hexadec-2-enoyl-CoA  (cytosol)
   Genes: WP_056812627.1 or OHS03_RS26960 [WP_062987752_1] or WP_063003732.1 or WP_063004445.1 or WP_063005441.1 or WP_063006153.1 or WP_063006450.1

17. 3-hydroxyacyl-CoA dehydratase (3-hydroxyhexadecanoyl-CoA), EC 4.2.1.74
   (S)-3-Hydroxyhexadecanoyl-CoA ⇌ H2O + Trans-Hexadec-2-enoyl-CoA  (cytosol)
   Genes: WP_056818079.1 or OHS03_RS30805 [WP_056818853_1] or WP_056818897.1 or OHS03_RS33810 [WP_062984543_1] or WP_063002855.1 or WP_063002865.1 or WP_082843938.1 or WP_084465271.1 or WP_084465381.1

18. Acetyl-CoA C-acetyltransferase, EC 2.3.1.9
   2 Acetyl-CoA ⇌ Acetoacetyl-CoA + Coenzyme A  (cytosol)
   Genes: WP_056809183.1 or WP_056809193.1 or WP_056809800.1 or WP_056813720.1 or WP_056818891.1 or WP_063002872.1 or WP_063003776.1 or WP_063004542.1 or WP_063005231.1 or WP_063006075.1 or WP_063006453.1

19. 3-hydroxyacyl-CoA dehydrogenase (acetoacetyl-CoA), EC 1.1.1.35
   Acetoacetyl-CoA + H+ + Nicotinamide adenine dinucleotide - reduced ⇌ (S)-3-Hydroxybutanoyl-CoA + Nicotinamide adenine dinucleotide  (cytosol)
   Genes: WP_056818079.1 or WP_063005664.1 or WP_084465271.1

20. 3-hydroxyacyl-CoA dehydrogenase (acetoacetyl-CoA), EC 1.1.1.35
   (S)-3-Hydroxybutanoyl-CoA + Nicotinamide adenine dinucleotide → Acetoacetyl-CoA + H+ + Nicotinamide adenine dinucleotide - reduced  (cytosol)
   Genes: WP_056818079.1 or WP_063006521.1 or WP_084465271.1

21. 3-ketoacyl-CoA thiolase, EC 2.3.1.9
   Acetoacetyl-CoA + Coenzyme A → 2 Acetyl-CoA  (cytosol)
   Genes: WP_056809800.1 or WP_063005231.1

22. Acetyl-CoA C-acyltransferase (butanoyl-CoA) (r), EC 2.3.1.9
   Acetyl-CoA + Butanoyl-CoA ⇌ 3-Oxohexanoyl-CoA + Coenzyme A  (cytosol)
   Genes: WP_056809193.1 or WP_056809800.1 or WP_056813720.1 or WP_056818891.1 or WP_063002872.1 or WP_063003776.1 or WP_063005231.1

23. 3-hydroxyacyl-CoA dehydrogenase (3-oxohexanoyl-CoA), EC 1.1.1.35
   3-Oxohexanoyl-CoA + H+ + Nicotinamide adenine dinucleotide - reduced ⇌ (S)-3-Hydroxyhexanoyl-CoA + Nicotinamide adenine dinucleotide  (cytosol)
   Genes: WP_056818079.1 or WP_063005664.1 or WP_084465271.1

24. 3-hydroxyacyl-CoA dehydrogenase (3-oxohexanoyl-CoA), EC 1.1.1.35
   (S)-3-Hydroxyhexanoyl-CoA + Nicotinamide adenine dinucleotide → 3-Oxohexanoyl-CoA + H+ + Nicotinamide adenine dinucleotide - reduced  (cytosol)
   Genes: WP_056818079.1 or WP_063006521.1 or WP_084465271.1

25. Acetyl-CoA C-acyltransferase (hexanoyl-CoA) (r), EC 2.3.1.9
   Acetyl-CoA + Hexanoyl-CoA (n-C6:0CoA) ⇌ 3-Oxooctanoyl-CoA + Coenzyme A  (cytosol)
   Genes: WP_056809800.1 or WP_056813720.1 or WP_056818891.1 or WP_063002872.1 or WP_063003776.1 or WP_063005231.1

26. 3-hydroxyacyl-CoA dehydrogenase (3-oxooctanoyl-CoA), EC 1.1.1.35
   3-Oxooctanoyl-CoA + H+ + Nicotinamide adenine dinucleotide - reduced ⇌ (S)-3-Hydroxyoctanoyl-CoA + Nicotinamide adenine dinucleotide  (cytosol)
   Genes: WP_056818079.1 or WP_063005664.1 or WP_084465271.1

27. 3-hydroxyacyl-CoA dehydrogenase (3-oxooctanoyl-CoA), EC 1.1.1.35
   (S)-3-Hydroxyoctanoyl-CoA + Nicotinamide adenine dinucleotide → 3-Oxooctanoyl-CoA + H+ + Nicotinamide adenine dinucleotide - reduced  (cytosol)
   Genes: WP_056818079.1 or WP_063006521.1 or WP_084465271.1

28. Acetyl-CoA C-acyltransferase (octanoyl-CoA) (r), EC 2.3.1.9
   Acetyl-CoA + Octanoyl-CoA (n-C8:0CoA) ⇌ 3-Oxodecanoyl-CoA + Coenzyme A  (cytosol)
   Genes: WP_056809800.1 or WP_056813720.1 or WP_056818891.1 or WP_063002872.1 or WP_063003776.1 or WP_063005231.1

29. 3-hydroxyacyl-CoA dehydrogenase (3-oxodecanoyl-CoA), EC 1.1.1.35
   3-Oxodecanoyl-CoA + H+ + Nicotinamide adenine dinucleotide - reduced ⇌ (S)-3-Hydroxydecanoyl-CoA + Nicotinamide adenine dinucleotide  (cytosol)
   Genes: WP_056818079.1 or WP_063005664.1 or WP_084465271.1

30. 3-hydroxyacyl-CoA dehydratase (3-hydroxydecanoyl-CoA), EC 4.2.1.74
   (S)-3-Hydroxydecanoyl-CoA ⇌ Trans-Dec-2-enoyl-CoA + H2O  (cytosol)
   Genes: WP_056818079.1 or OHS03_RS30805 [WP_056818853_1] or WP_056818897.1 or OHS03_RS33810 [WP_062984543_1] or WP_063002855.1 or WP_063002865.1 or WP_082843938.1 or WP_084465271.1 or WP_084465381.1

31. Acyl-CoA dehydrogenase (decanoyl-CoA), EC 1.3.99.3
   Decanoyl-CoA (n-C10:0CoA) + Flavin adenine dinucleotide oxidized ⇌ Trans-Dec-2-enoyl-CoA + Flavin adenine dinucleotide reduced  (cytosol)
   Genes: WP_056812627.1 or OHS03_RS26960 [WP_062987752_1] or WP_063003732.1 or WP_063004445.1 or WP_063005441.1 or WP_063006153.1 or WP_063006450.1

32. 3-hydroxyacyl-CoA dehydrogenase (3-oxodecanoyl-CoA), EC 1.1.1.35
   (S)-3-Hydroxydecanoyl-CoA + Nicotinamide adenine dinucleotide → 3-Oxodecanoyl-CoA + H+ + Nicotinamide adenine dinucleotide - reduced  (cytosol)
   Genes: WP_056818079.1 or WP_063006521.1 or WP_084465271.1

33. Acetyl-CoA C-acyltransferase (dodecanoyl-CoA) (r), EC 2.3.1.9
   Acetyl-CoA + Dodecanoyl-CoA (n-C12:0CoA) ⇌ 3-Oxotetradecanoyl-CoA + Coenzyme A  (cytosol)
   Genes: WP_056809800.1 or WP_056813720.1 or WP_056818891.1 or WP_063002872.1 or WP_063003776.1 or WP_063005231.1

34. 3-hydroxyacyl-CoA dehydrogenase (3-oxotetradecanoyl-CoA), EC 1.1.1.35
   3-Oxotetradecanoyl-CoA + H+ + Nicotinamide adenine dinucleotide - reduced ⇌ (S)-3-Hydroxytetradecanoyl-CoA + Nicotinamide adenine dinucleotide  (cytosol)
   Genes: WP_056818079.1 or WP_063005664.1 or WP_084465271.1

35. 3-hydroxyacyl-CoA dehydrogenase (3-oxotetradecanoyl-CoA), EC 1.1.1.35
   (S)-3-Hydroxytetradecanoyl-CoA + Nicotinamide adenine dinucleotide → 3-Oxotetradecanoyl-CoA + H+ + Nicotinamide adenine dinucleotide - reduced  (cytosol)
   Genes: WP_056818079.1 or WP_063006521.1 or WP_084465271.1

36. Acetyl-CoA C-acyltransferase (tetradecanoyl-CoA) (r), EC 2.3.1.9
   Acetyl-CoA + Tetradecanoyl-CoA (n-C14:0CoA) ⇌ 3-Oxohexadecanoyl-CoA + Coenzyme A  (cytosol)
   Genes: WP_056809800.1 or WP_056813720.1 or WP_056818891.1 or WP_063002872.1 or WP_063003776.1 or WP_063005231.1

37. 3-hydroxyacyl-CoA dehydrogenase (3-oxohexadecanoyl-CoA), EC 1.1.1.35
   3-Oxohexadecanoyl-CoA + H+ + Nicotinamide adenine dinucleotide - reduced ⇌ (S)-3-Hydroxyhexadecanoyl-CoA + Nicotinamide adenine dinucleotide  (cytosol)
   Genes: WP_056818079.1 or WP_063005664.1 or WP_084465271.1

38. 3-hydroxyacyl-CoA dehydrogenase (3-oxohexadecanoyl-CoA), EC 1.1.1.35
   (S)-3-Hydroxyhexadecanoyl-CoA + Nicotinamide adenine dinucleotide → 3-Oxohexadecanoyl-CoA + H+ + Nicotinamide adenine dinucleotide - reduced  (cytosol)
   Genes: WP_056818079.1 or WP_063006521.1 or WP_084465271.1

39. Acetyl-CoA acyltransferase (hexadecanoyl-CoA), (r)
   3-Oxooctadecanoyl-CoA + Coenzyme A ⇌ Acetyl-CoA + Palmitoyl-CoA (n-C16:0CoA)  (cytosol)
   Genes: WP_056809800.1 or WP_056818891.1 or WP_063002872.1 or WP_063003776.1 or WP_063005231.1

40. Acetyl-CoA carboxylase, EC 6.4.1.2
   Acetyl-CoA + ATP + Bicarbonate → ADP + H+ + Malonyl-CoA + Phosphate  (cytosol)
   Genes: WP_063004908.1 and WP_084465534.1

41. Malonyl-CoA-ACP transacylase, EC 2.3.1.86
   Acyl carrier protein + Malonyl-CoA ⇌ Coenzyme A + Malonyl-[acyl-carrier protein]  (cytosol)
   Genes: WP_056821160.1

42. Beta-ketoacyl-ACP synthase, EC 2.3.1.86
   Acetyl-ACP + H+ + Malonyl-[acyl-carrier protein] → Acyl carrier protein + Acetoacetyl-ACP + CO2  (cytosol)
   Genes: WP_056812994.1 or WP_063005120.1 or WP_063005219.1 or (WP_063005120.1 and WP_063005219.1)

43. Acetyl-CoA ACP transacylase, EC 2.3.1.86
   Acyl carrier protein + Acetyl-CoA ⇌ Acetyl-ACP + Coenzyme A  (cytosol)
   Genes: WP_056812994.1 or WP_063005120.1 or WP_063005219.1

44. Beta-ketoacyl-ACP synthase (2), EC 2.3.1.180
   Acetyl-CoA + H+ + Malonyl-[acyl-carrier protein] → Acetoacetyl-ACP + CO2 + Coenzyme A  (cytosol)
   Genes: WP_056812994.1 or WP_063005120.1 or WP_063005219.1 or WP_063006149.1 or (WP_063005120.1 and WP_063005219.1)

45. 3-hydroxy-myristoyl-ACP synthesis
   Dodecanoyl-ACP (n-C12:0ACP) + 2 H+ + Malonyl-[acyl-carrier protein] + Nicotinamide adenine dinucleotide phosphate - reduced → (R)-3-Hydroxytetradecanoyl-[acyl-carrier protein] + Acyl carrier protein + CO2 + Nicotinamide adenine dinucleotide phosphate  (cytosol)
   Genes: (WP_056809649.1 and WP_063005120.1 and WP_063005219.1) or (WP_063005120.1 and WP_063005219.1 and fabG [WP_063006451_1])

46. Malonyl-ACP decarboxylase, EC 4.1.1.87
   H+ + Malonyl-[acyl-carrier protein] → Acetyl-ACP + CO2  (cytosol)
   Genes: WP_056812994.1 or WP_063005120.1 or WP_063005219.1

47. Acetyl-CoA C-acyltransferase (decanoyl-CoA) (r), EC 2.3.1.9
   3-Oxododecanoyl-CoA + Coenzyme A → Acetyl-CoA + Decanoyl-CoA (n-C10:0CoA)  (cytosol)
   Genes: WP_056809800.1 or WP_056813720.1 or WP_056818891.1 or WP_063002872.1 or WP_063003776.1 or WP_063005231.1

48. 3-hydroxyacyl-CoA dehydrogenase (3-oxododecanoyl-CoA), EC 1.1.1.35
   3-Oxododecanoyl-CoA + H+ + Nicotinamide adenine dinucleotide - reduced ⇌ (S)-3-Hydroxydodecanoyl-CoA + Nicotinamide adenine dinucleotide  (cytosol)
   Genes: WP_056818079.1 or WP_063005664.1 or WP_084465271.1

49. 3-hydroxyacyl-CoA dehydrogenase (3-oxododecanoyl-CoA), EC 1.1.1.35
   (S)-3-Hydroxydodecanoyl-CoA + Nicotinamide adenine dinucleotide → 3-Oxododecanoyl-CoA + H+ + Nicotinamide adenine dinucleotide - reduced  (cytosol)
   Genes: WP_056818079.1 or WP_063006521.1 or WP_084465271.1

50. 3-hydroxyacyl-CoA dehydrogenase (3-oxooctadecanoyl-CoA), peroxisomal, EC 1.1.1.35
   3-Oxooctadecanoyl-CoA + H+ + Nicotinamide adenine dinucleotide - reduced ⇌ (S)-3-Hydroxyoctadecanoyl-CoA + Nicotinamide adenine dinucleotide  (cytosol)
   Genes: WP_056818079.1 or WP_063005664.1 or WP_084465271.1

51. 3-hydroxyacyl-CoA dehydrogenase (3-oxooctadecanoyl-CoA), EC 1.1.1.35
   (S)-3-Hydroxyoctadecanoyl-CoA + Nicotinamide adenine dinucleotide → 3-Oxooctadecanoyl-CoA + H+ + Nicotinamide adenine dinucleotide - reduced  (cytosol)
   Genes: WP_056818079.1 or WP_084465271.1

Genes: WP_056809183.1, WP_056809193.1, WP_056809800.1, WP_056813720.1, WP_056818891.1, WP_063002872.1, WP_063003776.1, WP_063004542.1, WP_063005231.1, WP_063006075.1, WP_063006453.1, WP_063004908.1, WP_084465534.1, WP_056812627.1, OHS03_RS26960, WP_063003732.1, WP_063004445.1, WP_063005441.1, WP_063006153.1, WP_063006450.1, WP_056812994.1, WP_063005120.1, WP_063005219.1, WP_056818079.1, OHS03_RS30805, WP_056818897.1, WP_063002855.1, WP_063002865.1, WP_084465381.1, OHS03_RS20660, OHS03_RS33810, WP_084465271.1, WP_082843938.1, WP_063005664.1, WP_063006521.1, WP_063006149.1, WP_056809649.1, fabG, WP_056821160.1